Phlpp1
Organism: Rattus norvegicus (translated from human by orthology)
Modification: phosphorylation

Substrates and sites (the sources may list a subunit or partner of the modifying enzyme):
Akt1: Ser473 [KEA, REACH, Reactome, SIGNOR; PMID 15899889, 15808505, 19261608, 20576936]
Akt2: Ser474 [KEA, REACH, Reactome, SIGNOR; PMID 11507039, 19261608, 20576936]
Prkca: Ser657 [SIGNOR; PMID 18162466]
Prkcb: Ser661 [SIGNOR; PMID 18162466]
Raf1: Ser338 [SIGNOR; PMID 24530606]
Rps6kb1: Thr390 [SIGNOR; PMID 21986499]